Pyridoxal 5'-phosphate biosynthesis in Candidatus Desulfovibrio trichonymphae

Class: Cofactor biosynthesis. Proteins placed by automatic annotation (unreviewed entries).

Member: pyridoxal 5'-phosphate synthase (glutamine hydrolyzing) (EC 4.3.3.6). Genes: pdxS (RSDT_0086, A0A1J1DWX8)
  aldehydo-D-ribose 5-phosphate + D-glyceraldehyde 3-phosphate + L-glutamine = pyridoxal 5'-phosphate + L-glutamate + phosphate + 3 H2O + H(+) [RHEA:31507]
Member: pyridoxal 5'-phosphate synthase (glutamine hydrolyzing) (EC 4.3.3.6); glutaminase (EC 3.5.1.2). Genes: pdxT (RSDT_0087, A0A1J1DP33)
  aldehydo-D-ribose 5-phosphate + D-glyceraldehyde 3-phosphate + L-glutamine = pyridoxal 5'-phosphate + L-glutamate + phosphate + 3 H2O + H(+) [RHEA:31507]
  L-glutamine + H2O = L-glutamate + NH4(+) [RHEA:15889]
